# Pyrimidine metabolism - Terrisporobacter vanillatitrophus
KEGG pathway tvt00240
Organism: Terrisporobacter vanillatitrophus (Prokaryotes > Bacteria > Clostridia > Terrisporobacter)
Projected from a reference pathway through KEGG orthologs, so not all of it need apply to this organism.
Only part of this genome's gene assignments is listed here.
Class: Metabolism > Nucleotide metabolism

De novo pyrimidine biosynthesis, glutamine (+ PRPP) => UMP (module M00051, partly present)
Step 1: L-Glutamine => Carbamoyl phosphate. 2 ATP + L-Glutamine + HCO3- + H2O <=> 2 ADP + Orthophosphate + L-Glutamate + Carbamoyl phosphate (R00575, EC 6.3.5.5). Catalysed by carbamoyl-phosphate synthase large subunit: carB (TVTCOM_38630); carbamoyl-phosphate synthase small subunit: carA (TVTCOM_38640).
Step 2: Carbamoyl phosphate => N-Carbamoyl-L-aspartate. Carbamoyl phosphate + L-Aspartate <=> Orthophosphate + N-Carbamoyl-L-aspartate (R01397, EC 2.1.3.2). Catalysed by aspartate carbamoyltransferase catalytic subunit: pyrB (TVTCOM_37560).
Step 3: N-Carbamoyl-L-aspartate <=> (S)-Dihydroorotate. Reaction R01993.
Step 4: (S)-Dihydroorotate <=> Orotate. (S)-Dihydroorotate + NAD+ <=> Orotate + H+ + NADH (R01869, EC 1.3.1.14). Catalysed by dihydroorotate dehydrogenase electron transfer subunit: pyrK_2 (TVTCOM_37550); dihydroorotate dehydrogenase (NAD+) catalytic subunit: pyrD (TVTCOM_37540).
Step 5: Orotate + 5-Phospho-alpha-D-ribose 1-diphosphate <=> Orotidine 5'-phosphate. Orotidine 5'-phosphate + Diphosphate <=> Orotate + 5-Phospho-alpha-D-ribose 1-diphosphate (R01870, EC 2.4.2.10). Catalysed by orotate phosphoribosyltransferase: pyrE (TVTCOM_37530).
Step 6: Orotidine 5'-phosphate => UMP. Orotidine 5'-phosphate <=> UMP + CO2 (R00965, EC 4.1.1.23). Catalysed by orotidine-5'-phosphate decarboxylase: pyrF (TVTCOM_38650).

Pyrimidine ribonucleotide biosynthesis, UMP => UDP/UTP,CDP/CTP (module M00052, partly present)
Step 1: UMP <=> UDP. ATP + UMP <=> ADP + UDP (R00158, EC 2.7.4.22). Catalysed by uridylate kinase: pyrH (TVTCOM_13460).
Step 2: UDP <=> UTP. Reaction R00156.
Step 3: UTP => CTP. ATP + UTP + Ammonia <=> ADP + Orthophosphate + CTP (R00571, EC 6.3.4.2). Catalysed by CTP synthase: pyrG (TVTCOM_26070). Alternatively: ATP + UTP + L-Glutamine + H2O <=> ADP + Orthophosphate + CTP + L-Glutamate (R00573, EC 6.3.4.2). Catalysed by CTP synthase: pyrG.
Step 4: CTP <=> CDP. Reaction R00570.

Pyrimidine deoxyribonucleotide biosynthesis, UDP => dTTP (module M00938, partly present)
Step 1: UDP => dUDP. dUDP + Thioredoxin disulfide + H2O <=> Thioredoxin + UDP (R02018, EC 1.17.4.1). Catalysed by ribonucleoside-diphosphate reductase alpha chain: nrdZ (TVTCOM_13560), nrdE (TVTCOM_21590); ribonucleoside-diphosphate reductase beta chain: nrdF (TVTCOM_21580).
Step 2: dUDP <=> dUTP. Reaction R02331.
Step 3: dUTP => dUMP. dUTP + H2O <=> dUMP + Diphosphate (R02100, EC 3.6.1.23). Catalysed by dUTP diphosphatase: yncF (TVTCOM_31260).
Step 4: dUMP => dTMP. 5,10-Methylenetetrahydrofolate + dUMP + NADPH + H+ <=> Tetrahydrofolate + dTMP + NADP+ (R06613, EC 2.1.1.148). Catalysed by thymidylate synthase (FAD): thyX_1 (TVTCOM_01010), thyX_2 (TVTCOM_35150).
Step 5: dTMP => dTDP. Reaction R02094.
Step 6: dTDP <=> dTTP. Reaction R02093.

Further reactions
* Uracil => UMP. UMP + Diphosphate <=> Uracil + 5-Phospho-alpha-D-ribose 1-diphosphate (R00966, EC 2.4.2.9). Catalysed by uracil phosphoribosyltransferase: upp (TVTCOM_02370); pyrimidine operon attenuation protein / uracil phosphoribosyltransferase: pyrR (TVTCOM_29230).
* UMP => Uridine. UMP + H2O <=> Uridine + Orthophosphate (R00963, EC 3.1.3.5). Catalysed by 5'/3'-nucleotidase: surE (TVTCOM_12610).
* Uridine => UMP. ATP + Uridine <=> ADP + UMP (R00964, EC 2.7.1.48). Catalysed by uridine kinase: udk_1 (TVTCOM_09160), udk_2 (TVTCOM_36560).
* Uracil <=> Pseudouridine 5'-phosphate. Uracil + D-Ribose 5-phosphate <=> Pseudouridine 5'-phosphate + H2O (R01055, EC 4.2.1.70). Catalysed by pseudouridylate synthase: psuG (TVTCOM_22480).
* Uridine => UMP. UTP + Uridine <=> UDP + UMP (R00967). Catalysed by uridine kinase: udk_1, udk_2.
* Uridine => UMP. GTP + Uridine <=> GDP + UMP (R00968, EC 2.7.1.48). Catalysed by uridine kinase: udk_1, udk_2.
* Uridine => UMP. ITP + Uridine <=> IDP + UMP (R00970). Catalysed by uridine kinase: udk_1, udk_2.
* Uridine <=> Uracil. Uridine + Orthophosphate <=> Uracil + alpha-D-Ribose 1-phosphate (R01876, EC 2.4.2.2). Catalysed by pyrimidine-nucleoside phosphorylase: pdp (TVTCOM_28460); purine/pyrimidine-nucleoside phosphorylase: ppnP (TVTCOM_23940).
* Uridine => UMP. dGTP + Uridine <=> dGDP + UMP (R01880). Catalysed by uridine kinase: udk_1, udk_2.
* Uridine => UMP. dTTP + Uridine <=> dTDP + UMP (R02097). Catalysed by uridine kinase: udk_1, udk_2.
* Uridine => UMP. dCTP + Uridine <=> dCDP + UMP (R02327). Catalysed by uridine kinase: udk_1, udk_2.
* Uridine => UMP. dUTP + Uridine <=> dUDP + UMP (R02332). Catalysed by uridine kinase: udk_1, udk_2.
* dUMP => Deoxyuridine. dUMP + H2O <=> Deoxyuridine + Orthophosphate (R02102, EC 3.1.3.5). Catalysed by 5'/3'-nucleotidase: surE.
* Deoxyuridine => dUMP. ATP + Deoxyuridine <=> ADP + dUMP (R02099, EC 2.7.1.21). Catalysed by thymidine kinase: tdk (TVTCOM_02300).
* Deoxyuridine <=> Uracil. Deoxyuridine + Orthophosphate <=> Uracil + 2-Deoxy-D-ribose 1-phosphate (R02484, EC 2.4.2.2). Catalysed by pyrimidine-nucleoside phosphorylase: pdp.
* dTMP => Thymidine. dTMP + H2O <=> Thymidine + Orthophosphate (R01569, EC 3.1.3.5). Catalysed by 5'/3'-nucleotidase: surE.
* Thymidine => dTMP. ATP + Thymidine <=> ADP + dTMP (R01567, EC 2.7.1.21). Catalysed by thymidine kinase: tdk.
* Thymidine <=> Thymine + 2-Deoxy-D-ribose 1-phosphate. Thymidine + Orthophosphate <=> Thymine + 2-Deoxy-D-ribose 1-phosphate (R01570, EC 2.4.2.2). Catalysed by pyrimidine-nucleoside phosphorylase: pdp; purine/pyrimidine-nucleoside phosphorylase: ppnP.
* dTTP => dTMP. dTTP + H2O <=> dTMP + Diphosphate (R11323, EC 3.6.1.-). Catalysed by nucleoside triphosphate pyrophosphatase: maf (TVTCOM_32260).
* UTP => UMP. UTP + H2O <=> UMP + Diphosphate (R00662, EC 3.6.1.-). Catalysed by nucleoside triphosphate pyrophosphatase: maf.
* UTP => dUTP. UTP + Formate <=> dUTP + CO2 + H2O (R11635, EC 1.1.98.6). Catalysed by ribonucleoside-triphosphate reductase (formate): nrdD_1 (TVTCOM_35170), nrdD_2 (TVTCOM_38300).
* CTP => CMP. CTP + H2O <=> CMP + Diphosphate (R00515, EC 3.6.1.-). Catalysed by nucleoside triphosphate pyrophosphatase: maf.
* Cytosine <=> Cytidine. Cytidine + Orthophosphate <=> Cytosine + alpha-D-Ribose 1-phosphate (R02296, EC 2.4.2.2). Catalysed by pyrimidine-nucleoside phosphorylase: pdp; purine/pyrimidine-nucleoside phosphorylase: ppnP.
* Cytidine => CMP. ATP + Cytidine <=> ADP + CMP (R00513, EC 2.7.1.48). Catalysed by uridine kinase: udk_1, udk_2.
* CMP => Cytidine. CMP + H2O <=> Cytidine + Orthophosphate (R00511, EC 3.1.3.5). Catalysed by 5'/3'-nucleotidase: surE.
* Cytidine => CMP. UTP + Cytidine <=> UDP + CMP (R00516). Catalysed by uridine kinase: udk_1, udk_2.
* CMP <=> CDP. ATP + CMP <=> ADP + CDP (R00512, EC 2.7.4.25). Catalysed by CMP/dCMP kinase: cmk_1 (TVTCOM_21130).
* CDP => dCDP. dCDP + Thioredoxin disulfide + H2O <=> Thioredoxin + CDP (R02024, EC 1.17.4.1). Catalysed by ribonucleoside-diphosphate reductase alpha chain: nrdZ, nrdE; ribonucleoside-diphosphate reductase beta chain: nrdF.
* dCMP => dUMP. dCMP + H2O <=> dUMP + Ammonia (R01663, EC 3.5.4.12). Catalysed by dCMP deaminase: tadA_2 (TVTCOM_35180).
* dCMP => Deoxycytidine. dCMP + H2O <=> Deoxycytidine + Orthophosphate (R01664, EC 3.1.3.5). Catalysed by 5'/3'-nucleotidase: surE.
* Deoxycytidine => dCMP. ATP + Deoxycytidine <=> ADP + dCMP (R01666, EC 2.7.1.74). Catalysed by deoxyadenosine/deoxycytidine kinase: dck (TVTCOM_17080).
* dCMP <=> dCDP. ATP + dCMP <=> ADP + dCDP (R01665, EC 2.7.4.25). Catalysed by CMP/dCMP kinase: cmk_1.
* Deoxycytidine => Deoxyuridine. Deoxycytidine + H2O <=> Deoxyuridine + Ammonia (R02485, EC 3.5.4.5). Catalysed by cytidine deaminase: cdd (TVTCOM_24180).
* Cytidine => CMP. GTP + Cytidine <=> GDP + CMP (R00517, EC 2.7.1.48). Catalysed by uridine kinase: udk_1, udk_2.
* Cytidine => CMP. dATP + Cytidine <=> dADP + CMP (R01548). Catalysed by uridine kinase: udk_1, udk_2.
* Cytidine => Uridine. Cytidine + H2O <=> Uridine + Ammonia (R01878, EC 3.5.4.5). Catalysed by cytidine deaminase: cdd.
* Cytidine => CMP. dGTP + Cytidine <=> dGDP + CMP (R02091). Catalysed by uridine kinase: udk_1, udk_2.
* Cytidine => CMP. dCTP + Cytidine <=> dCDP + CMP (R02371). Catalysed by uridine kinase: udk_1, udk_2.
* Cytidine => CMP. dUTP + Cytidine <=> dUDP + CMP (R02372). Catalysed by uridine kinase: udk_1, udk_2.
* CTP => dCTP. CTP + Formate <=> dCTP + CO2 + H2O (R11636, EC 1.1.98.6). Catalysed by ribonucleoside-triphosphate reductase (formate): nrdD_1, nrdD_2.
* 3'-UMP => Uridine. 3'-UMP + H2O <=> Uridine + Orthophosphate (R01877, EC 3.1.3.6). Catalysed by 5'/3'-nucleotidase: surE.
* 3'-CMP => Cytidine. 3'-CMP + H2O <=> Cytidine + Orthophosphate (R02370, EC 3.1.3.6). Catalysed by 5'/3'-nucleotidase: surE.
